Organism: Candidatus Schneideria nysicola, genome GCF_019923565.1 (Gammaproteobacteria); 7 of 12 orthologous groups of one pathway present.

- AtpA, FoF1-type ATP synthase, alpha subunit (COG0056; EC 7.1.2.2): KEC37_RS01210 (WP_223139751.1, 520 aa)
- AtpD, FoF1-type ATP synthase, beta subunit (COG0055; EC 7.1.2.2): KEC37_RS01200 (WP_223139750.1, 463 aa)
- AtpG, FoF1-type ATP synthase, gamma subunit (COG0224; EC 7.1.2.2): KEC37_RS01205 (WP_223139790.1, 289 aa)
- AtpH, FoF1-type ATP synthase, delta subunit (COG0712; EC 7.1.2.2): KEC37_RS01215 (WP_223139752.1, 182 aa)
- AtpC, FoF1-type ATP synthase, epsilon subunit (COG0355; EC 7.1.2.2): KEC37_RS01195 (WP_223139789.1, 141 aa)
- AtpB, FoF1-type ATP synthase, membrane subunit a (COG0356; EC 7.1.2.2): KEC37_RS01230 (WP_246778198.1, 270 aa)
- AtpF, FoF1-type ATP synthase, membrane subunit b or b' (COG0711; EC 7.1.2.2): KEC37_RS01220 (WP_223139288.1, 156 aa)
Not found in this genome: AtpE (COG0636), AtpI (COG3312), AtpZ (COG5336), Atp1 (COG5756), AtpR (COG5757)

Pathway or system: FoF1-type ATP synthase.
